Phytohormone action > ethylene > perception and signal transduction > regulatory protein (RTE/RTH) of receptor activity
Marchantia polymorpha, MapMan bin assignment (MapMan store resource 538)

Identifier: 11.5.2.2
Parent bin: Phytohormone action > ethylene > perception and signal transduction

Genes assigned to this bin (1):
- mapoly0209s0001
